MapMan bin: Cell cycle organisation
Species: Brassica napus
Database: MapMan bin assignment (PLAZA 5.0)
Identifier: 13
Child terms with annotated genes: Cell cycle organisation > cell cycle control (375); Cell cycle organisation > DNA replication (246); Cell cycle organisation > mitosis and meiosis (471); Cell cycle organisation > cytokinesis (329); Cell cycle organisation > organellar DNA replication (70); Cell cycle organisation > organelle division (109); Cell cycle organisation > germline development (59)

Cell cycle organisation > cell cycle control (375):
A01p01460, A01p04280, A01p08990, A01p11450, A01p11470, A01p24300, A01p25230, A01p25470, A01p29200, A01p29790, A01p31380, A01p33110, A01p33890, A01p37940, A01p41700, A02p02800, A02p04070, A02p16380, A02p16670, A02p16700, A02p16720, A02p23610, A02p28870, A02p37650, A02p37660,
A02p38680, A02p39600, A02p42660, A02p43590, A02p43940, A03p00530, A03p00680, A03p00720, A03p00760, A03p01160, A03p02580, A03p10630, A03p11800, A03p18270, A03p19910, A03p20750, A03p21460, A03p24880, A03p24990, A03p26230, A03p30390, A03p36610, A03p37570, A03p41080, A03p41960,
A03p43950, A03p47260, A03p47690, A03p47840, A03p58580, A03p58630, A03p62590, A03p62640, A03p63770, A03p65410, A03p66680, A03p66690, A04p05190, A04p05600, A04p13490, A04p17000, A04p21230, A04p21920, A04p25250, A04p27580, A04p28780, A04p33440, A05p04910, A05p05160, A05p08350,
A05p09810, A05p12900, A05p19650, A05p21440, A05p21640, A05p26900, A05p27210, A05p27810, A05p30470, A05p32900, A05p37080, A05p38650, A05p42260, A05p42300, A05p44660, A06p02550, A06p03560, A06p05240, A06p07510, A06p10800, A06p11640, A06p12250, A06p16590, A06p18940, A06p19540,
A06p27720, A06p31760, A06p32250, A06p33770, A06p36380, A06p37400, A06p38880, A06p39040, A06p43940, A06p46720, A06p48070, A07p00570, A07p11690, A07p12190, A07p15380, A07p16700, A07p18870, A07p18880, A07p19320, A07p25150, A07p26410, A07p26650, A07p28570, A07p33580, A07p34110,
A07p36670, A07p37010, A07p39550, A07p41940, A07p42910, A07p45290, A08p05400, A08p05890, A08p05920, A08p14450, A08p17020, A08p17040, A08p19900, A08p20900, A08p23700, A08p26150, A08p29330, A08p30590, A08p31370, A08p31530, A08p31820, A08p35300, A08p35360, A08p35620, A08p37490,
A09p02580, A09p03450, A09p04640, A09p05360, A09p06090, A09p06180, A09p08370, A09p09030, A09p11450, A09p17240, A09p43200, A09p43650, A09p47600, A09p52790, A09p54940, A09p56750, A09p56920, A09p56940, A09p57520, A09p60120, A09p61320, A09p61820, A09p68450, A10p06030, A10p06570,
A10p06630, A10p18570, A10p26430, A10p27130, A10p27300, A10p29190, A10p32590, A10p33210, A10p33240, A10p33400, A10p33470, BNapus_Darmor_BZH_scaffold_114p00150, BNapus_Darmor_BZH_scaffold_114p00180, BNapus_Darmor_BZH_scaffold_145p00140, C01p01630, C01p04680, C01p10530, C01p13520, C01p13560, C01p30120, C01p31500, C01p31920, C01p36990, C01p37650, C01p39970,
C01p42340, C01p43270, C01p53050, C02p00390, C02p01050, C02p02600, C02p07420, C02p08910, C02p17430, C02p27390, C02p27930, C02p27970, C02p27980, C02p37370, C02p45910, C02p56740, C02p56750, C02p58190, C02p59360, C02p62600, C02p63710, C02p64110, C03p00800, C03p00950, C03p00980,
C03p01500, C03p02920, C03p12240, C03p13850, C03p21320, C03p23310, C03p24390, C03p25370, C03p29670, C03p29820, C03p31310, C03p36690, C03p44240, C03p45560, C03p50140, C03p51360, C03p54300, C03p58540, C03p60660, C03p61210, C03p66070, C03p66240, C03p69030, C03p74400, C03p77740,
C03p82560, C03p85930, C03p85970, C03p89850, C04p05730, C04p06010, C04p10340, C04p12170, C04p16920, C04p22150, C04p23190, C04p37930, C04p38330, C04p47260, C04p51700, C04p57080, C04p58060, C04p62310, C04p65080, C04p66070, C04p71200, C05p05520, C05p06300, C05p09080, C05p12700,
C05p13790, C05p14500, C05p32690, C05p36040, C05p36380, C05p41510, C05p41990, C05p43150, C05p46100, C05p55510, C05p57520, C05p61840, C05p61880, C06p01680, C06p01720, C06p04600, C06p06520, C06p26840, C06p28800, C06p29130, C06p32110, C06p40130, C06p42670, C06p44070, C06p44580,
C06p47790, C06p50510, C06p50800, C06p51530, C06p54150, C06p54320, C07p01020, C07p17650, C07p18150, C07p22690, C07p24420, C07p27960, C07p32740, C07p36820, C07p39300, C07p39440, C07p40950, C07p42130, C07p42390, C07p45390, C07p45640, C07p45820, C07p56570, C07p60150, C07p60190,
C07p61280, C07p62510, C08p00400, C08p03110, C08p03480, C08p03530, C08p05840, C08p06540, C08p06550, C08p07750, C08p11100, C08p16910, C08p17450, C08p18320, C08p20230, C08p23040, C08p23780, C08p25180, C08p25700, C08p29800, C08p35520, C08p37850, C08p39880, C08p39900, C08p40640,
C08p43560, C08p44880, C08p45460, C08p53070, C09p02640, C09p03670, C09p04950, C09p05840, C09p06700, C09p06830, C09p09450, C09p10520, C09p13470, C09p21300, C09p54420, C09p65600, C09p66920, C09p67150, C09p69580, C09p73390, C09p74120, C09p74150, C09p74310, C09p74370, C09p75240

Cell cycle organisation > DNA replication (246):
A01p04450, A01p09010, A01p10600, A01p12040, A01p17970, A01p27330, A02p09740, A02p09750, A02p14150, A02p14390, A02p16560, A02p21300, A02p23740, A02p27200, A02p29120, A02p29810, A02p31700, A02p33280, A02p38740, A03p03540, A03p06200, A03p17470, A03p20390, A03p26150, A03p26700,
A03p27410, A03p31220, A03p31270, A03p37670, A03p44030, A03p44710, A03p45130, A03p45850, A03p46710, A03p51740, A03p52400, A04p05110, A04p05140, A04p15000, A04p18810, A04p19500, A04p30090, A04p31000, A04p32010, A05p01790, A05p06970, A05p08400, A05p14470, A05p15830, A05p28000,
A05p30890, A05p36910, A05p39400, A05p42550, A06p05190, A06p05280, A06p06530, A06p12200, A06p13390, A06p17770, A06p30580, A06p36880, A06p37350, A06p38630, A06p39250, A06p44660, A06p46030, A06p47040, A07p06210, A07p07260, A07p16860, A07p18230, A07p20990, A07p23240, A07p26560,
A07p27990, A07p30130, A07p32630, A07p38810, A07p43910, A08p01070, A08p06290, A08p27580, A08p28860, A08p35600, A08p35770, A09p01520, A09p02940, A09p04380, A09p07190, A09p13490, A09p20680, A09p21780, A09p26680, A09p29430, A09p29530, A09p40260, A09p46770, A09p47150, A09p50030,
A09p50040, A09p65740, A09p66010, A09p66700, A10p02040, A10p05460, A10p05840, A10p06050, A10p07200, A10p12550, A10p15910, A10p16650, A10p22380, A10p22530, A10p24540, A10p30070, A10p32900, BNapus_Darmor_BZH_scaffold_129p00170, BNapus_Darmor_BZH_scaffold_149p00080, BNapus_Darmor_BZH_scaffold_38p00910, C01p04840, C01p10550, C01p12540, C01p14340, C01p22790,
C01p35170, C01p52630, C01p52640, C02p16270, C02p16280, C02p22860, C02p23270, C02p34610, C02p37490, C02p45220, C02p46200, C02p47220, C02p49080, C02p51210, C02p58260, C02p59150, C03p01300, C03p03990, C03p07210, C03p20650, C03p23980, C03p31210, C03p31860, C03p31990, C03p33040,
C03p38070, C03p38170, C03p45720, C03p54420, C03p55560, C03p55990, C03p57220, C03p62380, C03p92130, C03p92730, C04p02090, C04p07340, C04p08300, C04p10400, C04p13120, C04p19240, C04p21110, C04p21270, C04p24130, C04p37610, C04p37800, C04p38770, C04p49290, C04p54120, C04p55060,
C04p60780, C04p67770, C04p68390, C04p69510, C05p05340, C05p05420, C05p05540, C05p06240, C05p06350, C05p07920, C05p14440, C05p15870, C05p19510, C05p20660, C05p24110, C05p43300, C05p46820, C05p55360, C05p58430, C05p62230, C06p01030, C06p11800, C06p20300, C06p24120, C06p28980,
C06p31240, C06p34820, C06p46970, C06p52530, C07p09270, C07p10970, C07p24670, C07p27530, C07p29500, C07p31590, C07p39090, C07p39630, C07p41110, C07p41620, C07p44760, C07p50260, C07p50860, C08p02850, C08p02920, C08p03130, C08p07110, C08p21000, C08p22760, C08p32440, C08p43100,
C08p49810, C08p50170, C08p50640, C08p50930, C09p01630, C09p03030, C09p04690, C09p08030, C09p15990, C09p26100, C09p27880, C09p33790, C09p37620, C09p45690, C09p50220, C09p51820, C09p60230, C09p60450, C09p63280, C09p70490, C09p73830

Cell cycle organisation > mitosis and meiosis (471):
A05p00820, A09p07190, A09p27190, C08p05120, C07p26940, A07p43010, C06p42900, A03p65190, C09p07160, A05p35200, C03p19340, A01p41810, A09p69080, C09p72570, A09p57740, A03p51740, A10p25460, C06p14980, C04p07370, C03p71600, C06p53680, A06p33310, C07p37860, C08p00480, A05p23720,
A06p40240, A10p30760, A08p33740, C06p33840, C02p58680, C01p17390, C04p00990, C06p52130, C07p61210, A10p00320, C09p61570, C06p10690, A03p02330, A03p52550, A02p43050, C08p40960, A08p31450, C03p92780, A01p25460, A07p08200, A06p05410, C06p38720, C05p09970, A09p14070, A10p05260,
A09p66910, C07p47480, C08p29820, C09p44570, A02p40880, A02p15880, C05p02850, A08p37430, C06p29510, C04p43230, A08p18640, C02p34910, A06p44840, C08p17350, C07p56700, C03p35700, C03p20320, C07p35010, C08p26560, C01p17510, A10p08680, C08p05140, A05p05510, C02p48870, C04p33350,
C09p75830, C04p06210, C04p15520, C05p50420, C03p88000, A06p39200, C07p31360, C03p54850, A07p27660, C06p20140, A09p14450, C04p03390, C03p16240, C03p59070, A01p08300, A03p15740, A06p47290, A10p23410, A03p36320, A06p00990, C07p58580, C03p84410, A06p36930, A04p20650, A10p03080,
A09p47620, C09p49760, C02p21800, A03p61420, A03p36330, C07p47490, C01p20030, C02p60780, C04p46590, A09p14500, A04p25040, A03p29160, C06p51630, C04p54120, A04p10780, C02p54450, A03p12830, A09p17030, C04p18600, A01p37690, C09p21930, C04p13060, C07p50260, C01p41330, A04p33880,
A07p06210, C04p18740, A05p02800, A03p07640, C06p52650, A05p00090, A07p43040, C06p17140, C04p35390, C08p44680, C06p47930, A03p46710, A10p10230, C09p21060, C07p43080, A06p44100, A09p49980, A06p19550, C03p53990, C04p56430, C04p40810, A06p44850, A03p16450, A10p05600, C05p50180,
C08p34550, C03p43950, C05p04820, A03p26730, A02p29120, A03p37130, A04p07250, A06p11680, A10p02320, A09p21780, A01p20330, C05p24820, A02p21580, C08p42090, C04p17080, A03p61920, C01p30740, A05p32870, A10p30780, A08p04770, A04p18810, C02p15810, A05p20120, A09p64570, A01p32310,
A08p04750, C02p13780, C05p50930, C05p02130, A09p26720, A06p20190, C04p63070, C08p09440, C05p13810, A03p43760, A01p35090, A03p58760, A05p13290, A05p32920, C09p40600, A06p03090, A03p00180, C03p84490, C03p18410, C09p71270, C07p01500, C03p00330, A03p21620, C02p08240, C05p43830,
C09p71250, C03p02660, A03p17990, C04p15330, C06p09250, C01p50440, C04p13010, C05p06530, A04p26010, C04p44290, C05p44470, C09p21940, C05p33600, C03p14990, A01p14240, A06p19470, A09p51830, BNapus_Darmor_BZH_scaffold_129p00170, C04p37830, A05p12710, A09p32120, A10p09080, C09p09400, C04p06450, C01p47610,
A07p27860, A01p34600, C07p12350, A09p61080, A03p65180, C02p34990, C09p40580, A06p29110, C03p64490, A02p35760, A10p15240, C01p48240, C08p52650, C01p29200, A06p35970, A05p11770, C09p61660, C05p49640, A06p11960, A03p25810, A04p13890, A01p10600, C05p37130, A02p03080, A03p64520,
C07p43950, A06p42320, A07p00650, A10p09070, A03p63640, A05p16710, A09p58770, C01p12540, C01p37040, A09p06430, A07p32680, A03p47500, C07p52270, C07p32520, A07p44870, C02p07770, C04p28750, C09p68840, C04p12980, C07p39140, A10p05220, C07p58970, C06p11600, A05p33420, A06p08430,
C08p53650, C08p48360, C04p25630, A06p34550, A02p21660, C01p07030, A07p43490, C08p23230, C02p63010, A01p29270, C09p27880, C01p41420, C07p51000, C04p62090, C01p05390, A09p64830, A05p33220, C01p31360, C04p50950, A05p07190, C04p15300, C09p46070, C07p31350, C06p51690, A05p44410,
C06p16960, A02p21740, C03p66610, A10p12670, A03p03540, A06p08910, BNapus_Darmor_BZH_scaffold_167p00190, C03p91550, C03p35350, A01p40380, A03p49440, C01p51920, A05p18220, C04p47650, C05p05140, C07p09270, C07p41570, C09p32160, A10p22800, A07p04740, C01p15460, C04p44500, A05p35220, A08p35910, C04p08600,
A02p28890, A08p13130, A03p13800, C01p44050, A06p07760, C03p92750, C06p38860, A08p03470, C03p27180, A05p05300, C05p14160, A07p44000, A04p10610, C02p26340, C02p02390, C02p46200, C08p48610, C01p47710, A01p04940, C08p33430, A09p64760, A02p35620, C08p23030, A01p37560, C09p07580,
A01p39500, C08p29780, C03p67460, C08p51140, C08p14030, A03p38660, C08p53900, C04p63360, C09p17490, A03p53910, A02p35110, A01p06370, A09p06850, A04p09730, A02p08130, C08p32390, A03p48240, A03p61100, A03p60680, C07p44760, A09p47580, A10p11550, C03p08880, C09p38660, C02p53750,
A07p43980, C02p15800, A04p23500, C04p13030, A08p36780, A02p12360, C04p00010, C09p08030, A03p53870, A04p16440, C03p54020, C02p00500, C09p34510, C05p04850, C06p22270, C08p01350, A03p49430, C01p31930, A04p03790, A07p22210, A09p08330, C04p18770, A03p01620, C07p14610, C05p49580,
C03p21030, C05p10520, C05p49160, C03p46780, A03p06210, C05p02840, A01p16040, C05p00330, C04p13080, C03p89380, A10p31850, C03p03990, C05p09350, C03p32030, A01p23540, C06p10680, C01p27910, C03p01970, C06p52680, A01p38050, A10p28560, C08p48440, A05p16640, A01p00530, C06p05670,
C03p25600, C01p31350, A09p50720, A08p03130, C07p59580, C01p44520, A04p12890, C06p34250, A05p29040, C06p30850, A09p68210, C02p34810, A06p35430, A05p28340, A07p33960, C03p07220, A02p21430, C03p27190, A03p29500, C07p46270, A02p39060, A06p27500, A08p08270, C04p62100, C09p17410,
C06p30630, A07p26860, C07p27050, C01p25500, C08p02660, A09p25100, A08p11580, A05p11970, C04p71610, C01p09340, C09p33850, C07p52320, C07p04570, C02p20490, A02p38940, A02p31510, A02p13500, C09p64530, A01p12840, A01p14130, A01p25110

Cell cycle organisation > cytokinesis (329):
C02p24270, C03p22430, A07p21990, C05p57890, A07p30030, C03p64340, A07p34680, C08p11570, A03p18230, C03p67900, C06p47230, A09p12740, C09p45750, C02p27090, A03p14170, C04p62580, A03p19230, A07p25720, A03p56470, A05p03990, C05p14780, C07p34760, A06p05820, A09p18410, A03p40590,
A03p23660, C01p18630, C08p43430, C02p49180, A05p45060, C01p23310, C03p69860, A05p38850, BNapus_Darmor_BZH_scaffold_88p00040, C04p51730, C09p57750, A07p00540, C01p22820, A06p21500, C09p11130, A05p38330, A02p31770, C07p54690, A04p18620, A10p23390, C09p15080, A05p30550, A02p19130, A03p03820, C08p30500,
C06p27560, A03p32820, C09p59340, BNapus_Darmor_BZH_scaffold_114p00170, A06p05550, A04p34260, C07p52230, C04p53080, C05p24940, A09p25050, A09p25040, C03p88290, A03p24470, A06p12520, C06p21940, C03p76830, A10p11960, A03p18580, C08p54000, C09p48190, A04p02030, C06p41770, C06p22550, C01p46020, C04p13640,
A02p09780, A09p48230, A01p42150, C05p06660, A03p19470, C08p45380, A10p13940, A03p29310, C03p89540, C04p72080, A10p20980, A08p36710, C06p10940, A04p01790, A07p24160, C08p01450, A09p00110, A09p48000, A06p22220, C08p16930, C02p07800, C03p00080, C08p52050, A04p17040, C05p08570,
C06p29090, C03p72890, C05p58390, C04p64150, A09p65070, A07p07950, C07p34740, A05p42290, A09p27160, A10p20860, C03p39010, A03p53830, C09p35250, C06p27940, A09p14980, C03p21280, C03p80530, C03p28210, C07p52930, A04p25080, C05p46290, A09p52470, C01p38140, C05p45570, A03p38510,
C08p47430, C01p04070, C02p16310, A09p51060, A02p42360, A04p32260, A03p29550, C07p24400, A06p34410, C09p34370, C07p00990, C04p53940, A09p17880, C04p69760, A08p35080, C06p34450, C09p57910, A06p19920, C09p22230, C08p36310, A05p41980, C03p84430, C01p27100, A01p05460, A05p12930,
A03p19610, C05p02930, C05p42690, A01p08350, A04p33390, A04p15170, C02p29620, A09p27040, C04p27210, A05p10560, C09p00720, C03p22690, A08p16000, C08p48320, C07p08500, A08p17880, C05p61230, C08p35210, C05p57150, C08p18790, A01p18000, C03p71910, C01p09390, C04p06960, A09p25540,
C02p10040, A05p35540, A09p63890, C07p34700, C08p30240, C06p30290, C03p35800, A02p31800, A02p10110, C01p17310, A01p30080, C04p49400, A08p18890, A03p41250, C08p09960, A03p54610, C04p71100, C07p18770, C05p10810, A02p14830, A09p09450, C03p35410, A01p41930, A04p25440, C09p45070,
A09p62400, C02p37390, C03p69890, A09p64520, A08p31800, C05p61870, A08p24380, C08p50300, A05p32390, C03p46640, C03p04300, A08p27000, A09p59980, A09p66140, C03p70100, A02p31820, A05p03070, C09p32040, C03p49400, C04p41390, C03p87000, C05p53930, C04p16130, A05p06030, A08p21940,
A09p47110, C01p27390, A06p26610, C09p32450, A05p10360, C07p27940, A09p53490, C05p34020, C09p18150, A05p10050, A07p25570, A02p05010, C04p03700, C09p61530, C02p16790, C08p48910, A09p27830, A03p31990, C04p62170, C03p39940, C05p49030, C06p43830, A05p01640, A02p23630, A06p07080,
A09p39520, C02p31650, A07p21130, A02p03110, A07p22390, A09p56840, C03p22870, A03p08950, A01p36070, A06p09240, A04p07720, C09p23100, A01p21750, C08p39800, A07p39010, C01p06060, A03p09050, A01p28350, A03p13300, C01p35900, C03p15570, A07p16680, A01p14930, A08p20720, C09p75560,
C03p10420, C04p04740, C04p18510, A09p61770, C08p33870, A01p22000, C09p34490, A04p01030, C04p17020, C08p43220, C03p21680, C03p10540, A09p67720, C08p29370, A07p36410, C09p17000, A10p12500, C03p29160, A07p12640, C06p20490, C02p49190, A07p26620, A03p38470, A07p05330, C04p33980,
C04p12410, C02p62240, A05p12500, A04p02550, A10p03160, A08p30300, A06p21310, A09p27940, A09p48020, A09p14110, C05p07030, A06p42500, C06p25470, C04p32510, A06p46740, A04p26750, C07p44130, C03p50360, C06p47220, C01p50730, C03p68770, A01p14090, A05p30140, C04p01880, A07p39020,
C09p35420, A09p59790, A08p03270, A05p39370

Cell cycle organisation > organellar DNA replication (70):
C03p32170 A01p35860 A09p04270 A06p46900 C05p29740 C07p02580 A03p36700 A03p60590 C07p33350 C08p27300 A05p38840 C07p12050 A08p31990 A06p44440 A01p40290 C03p33520 C02p01820 A09p35220 C06p35690 A09p45110 C05p30170 C02p08450 A09p35720 C07p27740 C09p04510
A05p19930 C05p60680 C06p11540 C06p30190 A05p31040 C08p42560 C01p51810 C05p47020 C07p31870 C08p06020 C09p16100 C07p05140 C02p36160 A02p22480 A09p28170 C07p50670 C03p44330 A03p26830 A07p27330 C09p16130 C05p43810 A06p43510 A03p01540 A03p35690 A03p52240
A05p28320 A03p27790 A07p07990 A09p59300 A06p39500 A09p32090 A08p05480 C08p16630 C05p33280 A07p30790 C07p58490 C01p45650 A02p28140 A07p01290 C09p35700 C01p07770 C03p43340 C05p57880 C07p38770 A01p07030

Cell cycle organisation > organelle division (109):
A01p04670, A01p29640, A01p34970, A02p01500, A02p09770, A02p15870, A03p15250, A03p25350, A03p32920, A03p36350, A03p45690, A03p51180, A03p62140, A04p01280, A04p16060, A04p19960, A04p27770, A04p34000, A05p03170, A05p05720, A05p21390, A05p29320, A05p30460, A05p45200, A06p16820,
A06p20230, A06p34800, A06p34930, A06p48310, A07p04770, A07p07030, A07p15460, A07p24380, A07p25290, A07p35690, A07p39600, A07p40640, A08p05440, A08p17480, A08p37450, A09p10890, A09p13810, A09p45840, A09p50020, A10p05180, A10p10800, A10p12540, A10p18480, A10p25430, A10p30260,
BNapus_Darmor_BZH_scaffold_109p00040, BNapus_Darmor_BZH_scaffold_208p00080, BNapus_Darmor_BZH_scaffold_38p00720, C01p05060, C01p37440, C01p44380, C02p05730, C02p10830, C02p16300, C02p21170, C02p21180, C02p26330, C03p17830, C03p30260, C03p40050, C03p43970, C03p56790, C03p71570, C03p86480, C04p03820, C04p06650, C04p25360, C04p31630, C04p50520, C04p52640,
C04p55610, C04p65260, C04p71800, C05p04790, C05p19380, C05p35980, C05p44940, C05p46060, C06p27050, C06p37000, C06p40530, C06p47890, C06p49010, C07p07640, C07p43620, C07p43700, C07p49580, C07p59800, C08p00440, C08p05980, C08p06830, C08p28050, C08p32430, C08p53880, C09p12860,
C09p16520, C09p25880, C09p43070, C09p45700, C09p54230, C09p54300, C09p64500, C09p70670, C09p75700

Cell cycle organisation > germline development (59):
- A01p03280
- A02p13230
- A02p20870
- A02p37900
- A02p42210
- A03p00300
- A03p04210
- A03p10520
- A03p14030
- A03p21080
- A03p63500
- A04p12360
- A04p16390
- A05p07830
- A05p07840
- A05p07850
- A06p28990
- A07p25080
- A07p28370
- A07p32830
- A08p24290
- A09p08800
- A09p14580
- A09p27390
- A09p52710
- A09p57960
- A10p12610
- A10p16000
- A10p18730
- A10p23040
- BNapus_Darmor_BZH_scaffold_38p00920
- C01p00450
- C01p03620
- C02p32800
- C02p57050
- C02p62070
- C03p00470
- C03p12100
- C03p16470
- C03p21570
- C03p24900
- C03p64600
- C03p76920
- C04p09490
- C04p09500
- C06p26690
- C06p31810
- C06p39060
- C07p61070
- C07p63220
- C08p35430
- C08p41170
- C08p43110
- C09p10070
- C09p17660
- C09p34740
- C09p46140
- C09p54680
- C09p61030
